Regulon: Peinf101Scf01368g01005 targets (part 3 of 6)
Species: Petunia inflata
Database: PlantRegMap
Method: promoter scan with the factor's binding motif, no further support

Genes with the motif in their promoter, continued:
Peinf101Scf00650g16030, Peinf101Scf00650g16036, Peinf101Scf00650g18008, Peinf101Scf00650g18026, Peinf101Scf00650g19028, Peinf101Scf00650g20043, Peinf101Scf00650g21034, Peinf101Scf00650g21036, Peinf101Scf00650g21043, Peinf101Scf00650g21046, Peinf101Scf00650g22036, Peinf101Scf00650g22040, Peinf101Scf00650g23047, Peinf101Scf00650g24029, Peinf101Scf00650g24034, Peinf101Scf00650g25004, Peinf101Scf00650g25034, Peinf101Scf00650g26026, Peinf101Scf00650g26031, Peinf101Scf00650g27009, Peinf101Scf00650g27047, Peinf101Scf00650g27060, Peinf101Scf00650g28013, Peinf101Scf00650g28032, Peinf101Scf00650g28044,
Peinf101Scf00650g28045, Peinf101Scf00650g29037, Peinf101Scf00650g29060, Peinf101Scf00652g00016, Peinf101Scf00652g00018, Peinf101Scf00652g00020, Peinf101Scf00652g01006, Peinf101Scf00652g08022, Peinf101Scf00652g09010, Peinf101Scf00652g11003, Peinf101Scf00652g11016, Peinf101Scf00652g12007, Peinf101Scf00655g05010, Peinf101Scf00655g06015, Peinf101Scf00655g07006, Peinf101Scf00655g07015, Peinf101Scf00655g08010, Peinf101Scf00655g11011, Peinf101Scf00655g16010, Peinf101Scf00655g18014, Peinf101Scf00657g00005, Peinf101Scf00657g00013, Peinf101Scf00657g03006, Peinf101Scf00657g04008, Peinf101Scf00657g05016,
Peinf101Scf00657g07009, Peinf101Scf00659g02028, Peinf101Scf00660g02003, Peinf101Scf00660g02018, Peinf101Scf00660g04011, Peinf101Scf00661g00020, Peinf101Scf00661g00022, Peinf101Scf00661g01031, Peinf101Scf00661g02033, Peinf101Scf00661g02038, Peinf101Scf00661g02040, Peinf101Scf00661g03002, Peinf101Scf00661g04007, Peinf101Scf00661g04011, Peinf101Scf00661g04041, Peinf101Scf00661g04043, Peinf101Scf00661g04052, Peinf101Scf00661g05034, Peinf101Scf00661g05038, Peinf101Scf00661g05046, Peinf101Scf00661g05047, Peinf101Scf00661g05058, Peinf101Scf00661g05059, Peinf101Scf00663g00002, Peinf101Scf00664g01019,
Peinf101Scf00664g01024, Peinf101Scf00664g10002, Peinf101Scf00664g14029, Peinf101Scf00665g00009, Peinf101Scf00665g01034, Peinf101Scf00665g01041, Peinf101Scf00665g02025, Peinf101Scf00665g02029, Peinf101Scf00665g02030, Peinf101Scf00665g02038, Peinf101Scf00665g02039, Peinf101Scf00665g03006, Peinf101Scf00665g03007, Peinf101Scf00665g03025, Peinf101Scf00665g03033, Peinf101Scf00665g04003, Peinf101Scf00665g06004, Peinf101Scf00665g06024, Peinf101Scf00665g06026, Peinf101Scf00665g07025, Peinf101Scf00665g07027, Peinf101Scf00665g07033, Peinf101Scf00665g08042, Peinf101Scf00665g10024, Peinf101Scf00665g11028,
Peinf101Scf00665g12001, Peinf101Scf00665g12022, Peinf101Scf00665g13008, Peinf101Scf00665g13017, Peinf101Scf00665g14023, Peinf101Scf00665g15037, Peinf101Scf00665g16020, Peinf101Scf00665g16029, Peinf101Scf00665g18005, Peinf101Scf00665g18013, Peinf101Scf00665g18017, Peinf101Scf00665g19026, Peinf101Scf00665g19029, Peinf101Scf00665g21001, Peinf101Scf00665g21018, Peinf101Scf00665g22053, Peinf101Scf00665g23019, Peinf101Scf00665g24019, Peinf101Scf00665g25003, Peinf101Scf00665g25043, Peinf101Scf00665g25050, Peinf101Scf00665g25054, Peinf101Scf00665t02004, Peinf101Scf00667g01011, Peinf101Scf00667g01019,
Peinf101Scf00668g00011, Peinf101Scf00668g02011, Peinf101Scf00668g02012, Peinf101Scf00669g02001, Peinf101Scf00670g04012, Peinf101Scf00670g06012, Peinf101Scf00670g08005, Peinf101Scf00671g04019, Peinf101Scf00672g03007, Peinf101Scf00672g06014, Peinf101Scf00672g08001, Peinf101Scf00672g09010, Peinf101Scf00672g13020, Peinf101Scf00674g02008, Peinf101Scf00674g05006, Peinf101Scf00674g05007, Peinf101Scf00674g06015, Peinf101Scf00674g07017, Peinf101Scf00675g00001, Peinf101Scf00675g01010, Peinf101Scf00675g05009, Peinf101Scf00675g06007, Peinf101Scf00676g00002, Peinf101Scf00677g05009, Peinf101Scf00677g08008,
Peinf101Scf00677g12019, Peinf101Scf00678g03008, Peinf101Scf00678t03001, Peinf101Scf00679g00014, Peinf101Scf00679g00017, Peinf101Scf00679g01022, Peinf101Scf00679g01023, Peinf101Scf00679g07002, Peinf101Scf00679g07005, Peinf101Scf00679g08012, Peinf101Scf00679g10002, Peinf101Scf00679g11007, Peinf101Scf00679g12007, Peinf101Scf00680g01015, Peinf101Scf00680g02011, Peinf101Scf00680g03017, Peinf101Scf00680g05001, Peinf101Scf00680g05019, Peinf101Scf00680g06003, Peinf101Scf00680g06018, Peinf101Scf00680g07008, Peinf101Scf00680g07022, Peinf101Scf00680g07024, Peinf101Scf00682g01030, Peinf101Scf00682g01057,
Peinf101Scf00685g08008, Peinf101Scf00686g01014, Peinf101Scf00686g02037, Peinf101Scf00686g02047, Peinf101Scf00686g02048, Peinf101Scf00686g02055, Peinf101Scf00688g06014, Peinf101Scf00688g06019, Peinf101Scf00688g09011, Peinf101Scf00688g11018, Peinf101Scf00688g11022, Peinf101Scf00689g01001, Peinf101Scf00690g00010, Peinf101Scf00692g02009, Peinf101Scf00692g03015, Peinf101Scf00692g09016, Peinf101Scf00692g13009, Peinf101Scf00692g14004, Peinf101Scf00692g21025, Peinf101Scf00694g00006, Peinf101Scf00694g03009, Peinf101Scf00694g07001, Peinf101Scf00694g10012, Peinf101Scf00697g00013, Peinf101Scf00697g00016,
Peinf101Scf00699g02019, Peinf101Scf00702g07014, Peinf101Scf00702g07015, Peinf101Scf00702g08020, Peinf101Scf00702g10001, Peinf101Scf00702g11003, Peinf101Scf00702g13017, Peinf101Scf00707g00005, Peinf101Scf00710g03034, Peinf101Scf00713g01019, Peinf101Scf00713g04006, Peinf101Scf00713g05026, Peinf101Scf00713g06009, Peinf101Scf00713g08006, Peinf101Scf00713g08015, Peinf101Scf00713g09017, Peinf101Scf00713g09021, Peinf101Scf00713g10019, Peinf101Scf00713g11022, Peinf101Scf00713g11026, Peinf101Scf00713g13019, Peinf101Scf00714g01002, Peinf101Scf00714g01003, Peinf101Scf00714g01009, Peinf101Scf00714g02002,
Peinf101Scf00714g02016, Peinf101Scf00714g02018, Peinf101Scf00714g03016, Peinf101Scf00714g04002, Peinf101Scf00714g05008, Peinf101Scf00714g06016, Peinf101Scf00714g07004, Peinf101Scf00714g07010, Peinf101Scf00714g07012, Peinf101Scf00717g04006, Peinf101Scf00719g01001, Peinf101Scf00719g01006, Peinf101Scf00719g01020, Peinf101Scf00719g02004, Peinf101Scf00719g06007, Peinf101Scf00719g07012, Peinf101Scf00721g00015, Peinf101Scf00721g03010, Peinf101Scf00723g00002, Peinf101Scf00723g01013, Peinf101Scf00723g03001, Peinf101Scf00723g05009, Peinf101Scf00723g07001, Peinf101Scf00723g08004, Peinf101Scf00723t06001,
Peinf101Scf00724g00017, Peinf101Scf00726g00010, Peinf101Scf00726g02004, Peinf101Scf00728g00006, Peinf101Scf00728g00007, Peinf101Scf00728g02003, Peinf101Scf00728g03011, Peinf101Scf00728g05039, Peinf101Scf00731g00004, Peinf101Scf00731g01006, Peinf101Scf00731g01037, Peinf101Scf00732g00016, Peinf101Scf00733g02003, Peinf101Scf00734g00014, Peinf101Scf00734g00018, Peinf101Scf00734g01009, Peinf101Scf00734g03008, Peinf101Scf00734g04010, Peinf101Scf00734g08009, Peinf101Scf00735g00009, Peinf101Scf00735g02002, Peinf101Scf00735g02009, Peinf101Scf00735g10015, Peinf101Scf00735t08001, Peinf101Scf00736g04017,
Peinf101Scf00736g06012, Peinf101Scf00736g11006, Peinf101Scf00736g11018, Peinf101Scf00736g11022, Peinf101Scf00736g11023, Peinf101Scf00736g12010, Peinf101Scf00736g17005, Peinf101Scf00736g19019, Peinf101Scf00736g22027, Peinf101Scf00736g25015, Peinf101Scf00736g26005, Peinf101Scf00736g27002, Peinf101Scf00736g29005, Peinf101Scf00736g29023, Peinf101Scf00736g30023, Peinf101Scf00737g00002, Peinf101Scf00737g01014, Peinf101Scf00737g05013, Peinf101Scf00737g08012, Peinf101Scf00737g18010, Peinf101Scf00737g19014, Peinf101Scf00738g01008, Peinf101Scf00738g01009, Peinf101Scf00738g02025, Peinf101Scf00738g02036,
Peinf101Scf00740g02001, Peinf101Scf00740g11023, Peinf101Scf00740g12010, Peinf101Scf00741g05010, Peinf101Scf00743g02022, Peinf101Scf00743g02025, Peinf101Scf00743g03014, Peinf101Scf00743g08001, Peinf101Scf00746g03009, Peinf101Scf00746g04004, Peinf101Scf00746g06001, Peinf101Scf00746g08004, Peinf101Scf00747g02035, Peinf101Scf00748g00019, Peinf101Scf00748g00021, Peinf101Scf00750g00013, Peinf101Scf00750g01006, Peinf101Scf00750g01016, Peinf101Scf00750g02016, Peinf101Scf00750g04004, Peinf101Scf00750g04018, Peinf101Scf00750g06034, Peinf101Scf00752g02008, Peinf101Scf00753g01017, Peinf101Scf00753g01018,
Peinf101Scf00753g02020, Peinf101Scf00753g06011, Peinf101Scf00753g07022, Peinf101Scf00753g07024, Peinf101Scf00753g08002, Peinf101Scf00753g08021, Peinf101Scf00753g11011, Peinf101Scf00753g15012, Peinf101Scf00753g16005, Peinf101Scf00753g16019, Peinf101Scf00753g16023, Peinf101Scf00754g02013, Peinf101Scf00754g03028, Peinf101Scf00755g01011, Peinf101Scf00755g05001, Peinf101Scf00755g06006, Peinf101Scf00756g00030, Peinf101Scf00756g01017, Peinf101Scf00756g01023, Peinf101Scf00756g01024, Peinf101Scf00756g04005, Peinf101Scf00756g05009, Peinf101Scf00756g05041, Peinf101Scf00757g00011, Peinf101Scf00758g00010,
Peinf101Scf00758g03017, Peinf101Scf00760g01009, Peinf101Scf00762g01004, Peinf101Scf00762g08003, Peinf101Scf00762g12013, Peinf101Scf00762g12044, Peinf101Scf00763g01022, Peinf101Scf00763g01026, Peinf101Scf00763g03003, Peinf101Scf00763g04016, Peinf101Scf00763g04017, Peinf101Scf00763g04019, Peinf101Scf00765g07031, Peinf101Scf00765g07033, Peinf101Scf00766g00008, Peinf101Scf00766g01015, Peinf101Scf00766g01017, Peinf101Scf00766g03007, Peinf101Scf00766g05014, Peinf101Scf00766g06019, Peinf101Scf00766g10031, Peinf101Scf00772g10017, Peinf101Scf00773g00021, Peinf101Scf00774g01014, Peinf101Scf00774g02014,
Peinf101Scf00774g04004, Peinf101Scf00775g00006, Peinf101Scf00776g00025, Peinf101Scf00776g00030, Peinf101Scf00777g01016, Peinf101Scf00777g02005, Peinf101Scf00777g02027, Peinf101Scf00777g02031, Peinf101Scf00777g03004, Peinf101Scf00777g03005, Peinf101Scf00777g03034, Peinf101Scf00777g03038, Peinf101Scf00777g03040, Peinf101Scf00777g03042, Peinf101Scf00778g02002, Peinf101Scf00778g09006, Peinf101Scf00778g09010, Peinf101Scf00778g09014, Peinf101Scf00778g09017, Peinf101Scf00778g10005, Peinf101Scf00778g11018, Peinf101Scf00778g17011, Peinf101Scf00778g17016, Peinf101Scf00778t19001, Peinf101Scf00782g01006,
Peinf101Scf00782g01038, Peinf101Scf00782g01039, Peinf101Scf00782g02044, Peinf101Scf00782g02050, Peinf101Scf00782g04012, Peinf101Scf00782g04019, Peinf101Scf00782g05001, Peinf101Scf00782g08025, Peinf101Scf00782g09006, Peinf101Scf00782g11007, Peinf101Scf00782g12031, Peinf101Scf00782g13022, Peinf101Scf00782g15023, Peinf101Scf00782g17013, Peinf101Scf00782g17040, Peinf101Scf00782g18006, Peinf101Scf00782g19032, Peinf101Scf00784g00014, Peinf101Scf00784g02013, Peinf101Scf00784g02018, Peinf101Scf00784g05001, Peinf101Scf00786g00019, Peinf101Scf00787g02008, Peinf101Scf00787g02018, Peinf101Scf00787g02038,
Peinf101Scf00789g01003, Peinf101Scf00789g01015, Peinf101Scf00789g05017, Peinf101Scf00789g08020, Peinf101Scf00789g09008, Peinf101Scf00789g12011, Peinf101Scf00790g00019, Peinf101Scf00791g00037, Peinf101Scf00791g05007, Peinf101Scf00791g05032, Peinf101Scf00791g06004, Peinf101Scf00791g07004, Peinf101Scf00791g07019, Peinf101Scf00791g10007, Peinf101Scf00791g10009, Peinf101Scf00791g10033, Peinf101Scf00791g11005, Peinf101Scf00791g11028, Peinf101Scf00791g12003, Peinf101Scf00791g12016, Peinf101Scf00791g12019, Peinf101Scf00791g13044, Peinf101Scf00792g02019, Peinf101Scf00792g02023, Peinf101Scf00792g03011,
Peinf101Scf00792g04002, Peinf101Scf00792g04019, Peinf101Scf00792g06004, Peinf101Scf00792g06027, Peinf101Scf00792g06029, Peinf101Scf00792g06030, Peinf101Scf00792g06032, Peinf101Scf00793g00014, Peinf101Scf00793g01002, Peinf101Scf00793g04003, Peinf101Scf00793g06018, Peinf101Scf00793g06019, Peinf101Scf00793g06020, Peinf101Scf00793g09015, Peinf101Scf00793g09016, Peinf101Scf00793g10001, Peinf101Scf00793g11002, Peinf101Scf00793g11018, Peinf101Scf00793g13013, Peinf101Scf00793g14031, Peinf101Scf00793g14032, Peinf101Scf00793g14034, Peinf101Scf00793g14040, Peinf101Scf00793g14042, Peinf101Scf00796g01032,
Peinf101Scf00796g01042, Peinf101Scf00797g01006, Peinf101Scf00797g01010, Peinf101Scf00797g01012, Peinf101Scf00797g02006, Peinf101Scf00797g05009, Peinf101Scf00797g11013, Peinf101Scf00797g11017, Peinf101Scf00801g01007, Peinf101Scf00801g01020, Peinf101Scf00803g00023, Peinf101Scf00805g01021, Peinf101Scf00805g03005, Peinf101Scf00805g06018, Peinf101Scf00805g06019, Peinf101Scf00805g08005, Peinf101Scf00805g08013, Peinf101Scf00807g01011, Peinf101Scf00807g01012, Peinf101Scf00808g00039, Peinf101Scf00809g00011, Peinf101Scf00809g00018, Peinf101Scf00809g01023, Peinf101Scf00809g03014, Peinf101Scf00809g05021,
Peinf101Scf00809g05032, Peinf101Scf00809g06022, Peinf101Scf00809g07014, Peinf101Scf00809g07020, Peinf101Scf00810g01016, Peinf101Scf00811g00049, Peinf101Scf00813g00007, Peinf101Scf00813g01002, Peinf101Scf00813g02017, Peinf101Scf00813g02021, Peinf101Scf00814g00006, Peinf101Scf00814g01005, Peinf101Scf00815g07008, Peinf101Scf00816g00014, Peinf101Scf00816g01008, Peinf101Scf00816g08002, Peinf101Scf00816g08011, Peinf101Scf00820g00019, Peinf101Scf00820g00032, Peinf101Scf00820g00034, Peinf101Scf00820g01004, Peinf101Scf00821g02020, Peinf101Scf00822g00017, Peinf101Scf00822g00018, Peinf101Scf00822g01003,
Peinf101Scf00822g01012, Peinf101Scf00822g04009, Peinf101Scf00822g04010, Peinf101Scf00823g00010, Peinf101Scf00823g02008, Peinf101Scf00823g05004, Peinf101Scf00823g05009, Peinf101Scf00823g06016, Peinf101Scf00823g07007, Peinf101Scf00824g01007, Peinf101Scf00824g02020, Peinf101Scf00824g02026, Peinf101Scf00824g02030, Peinf101Scf00824g06002, Peinf101Scf00824g06012, Peinf101Scf00827g00007, Peinf101Scf00829g00019, Peinf101Scf00829g00021, Peinf101Scf00830g00009, Peinf101Scf00830g01012, Peinf101Scf00830g01013, Peinf101Scf00830g02006, Peinf101Scf00831g00003, Peinf101Scf00832g00020, Peinf101Scf00832g04005,
Peinf101Scf00832g04015, Peinf101Scf00832g05001, Peinf101Scf00832g07006, Peinf101Scf00833g01019, Peinf101Scf00833g01020, Peinf101Scf00833g01023, Peinf101Scf00834g01011, Peinf101Scf00834g02001, Peinf101Scf00835g00012, Peinf101Scf00835g01027, Peinf101Scf00835g02003, Peinf101Scf00835g02004, Peinf101Scf00835g02011, Peinf101Scf00835g05020, Peinf101Scf00835g06020, Peinf101Scf00835g09005, Peinf101Scf00835g09025, Peinf101Scf00835g11046, Peinf101Scf00837g05008, Peinf101Scf00837g08016, Peinf101Scf00837g12020, Peinf101Scf00837g13020, Peinf101Scf00838g00006, Peinf101Scf00839g02008, Peinf101Scf00846g00022,
Peinf101Scf00846g00024, Peinf101Scf00848g00009, Peinf101Scf00848g05016, Peinf101Scf00848g07002, Peinf101Scf00848g14009, Peinf101Scf00850g03004, Peinf101Scf00850g05025, Peinf101Scf00851g02013, Peinf101Scf00851g04016, Peinf101Scf00854g00015, Peinf101Scf00855g00015, Peinf101Scf00857g01002, Peinf101Scf00857g02022, Peinf101Scf00857g02028, Peinf101Scf00857g03010, Peinf101Scf00857g05002, Peinf101Scf00857g05008, Peinf101Scf00857g07003, Peinf101Scf00857g08001, Peinf101Scf00857g09003, Peinf101Scf00857g09019, Peinf101Scf00857g09021, Peinf101Scf00861g03019, Peinf101Scf00861g03022, Peinf101Scf00866g00017,
Peinf101Scf00866g01021, Peinf101Scf00867g01003, Peinf101Scf00868g01003, Peinf101Scf00868g01012, Peinf101Scf00870g01016, Peinf101Scf00871g04004, Peinf101Scf00871g04012, Peinf101Scf00871g07018, Peinf101Scf00871g07026, Peinf101Scf00871g08017, Peinf101Scf00871g09016, Peinf101Scf00871g09017, Peinf101Scf00872g00012, Peinf101Scf00872g02014, Peinf101Scf00872g05014, Peinf101Scf00872g07009, Peinf101Scf00872g08022, Peinf101Scf00872g08024, Peinf101Scf00872g10020, Peinf101Scf00872g10023, Peinf101Scf00872g10030, Peinf101Scf00872g11013, Peinf101Scf00872g13015, Peinf101Scf00872g14006, Peinf101Scf00873g00003,
Peinf101Scf00873g00004, Peinf101Scf00873g00019, Peinf101Scf00876g06025, Peinf101Scf00876g09019, Peinf101Scf00876g09022, Peinf101Scf00876g15001, Peinf101Scf00876g15016, Peinf101Scf00876g15017, Peinf101Scf00876t06001, Peinf101Scf00877g03014, Peinf101Scf00878g00005, Peinf101Scf00879g01007, Peinf101Scf00879g06007, Peinf101Scf00879g07010, Peinf101Scf00879g08020, Peinf101Scf00879g10016, Peinf101Scf00879g12010, Peinf101Scf00879g22002, Peinf101Scf00882g01016, Peinf101Scf00883g00007, Peinf101Scf00883g01020, Peinf101Scf00883g04009, Peinf101Scf00883g04012, Peinf101Scf00883g07011, Peinf101Scf00883g07013,
Peinf101Scf00883g07015, Peinf101Scf00883g13004, Peinf101Scf00883g15021, Peinf101Scf00883g16012, Peinf101Scf00887g01022, Peinf101Scf00887g01024, Peinf101Scf00887g01035, Peinf101Scf00887g03015, Peinf101Scf00887g04005, Peinf101Scf00887g04013, Peinf101Scf00887g04015, Peinf101Scf00887g04016, Peinf101Scf00887g05031, Peinf101Scf00888g01002, Peinf101Scf00888g04004, Peinf101Scf00888g06005, Peinf101Scf00888g06023, Peinf101Scf00888g06037, Peinf101Scf00889g01002, Peinf101Scf00889g01041, Peinf101Scf00889g01047, Peinf101Scf00889g01051, Peinf101Scf00889g02005, Peinf101Scf00889g02030, Peinf101Scf00889g02038,
Peinf101Scf00889g03003, Peinf101Scf00889g03038, Peinf101Scf00889g04017, Peinf101Scf00889g04020, Peinf101Scf00889g06004, Peinf101Scf00889g06022, Peinf101Scf00889g07043, Peinf101Scf00889g08031, Peinf101Scf00889g09017, Peinf101Scf00889g10029, Peinf101Scf00889g10036, Peinf101Scf00889g10037, Peinf101Scf00889g11011, Peinf101Scf00889g11033, Peinf101Scf00889g12015, Peinf101Scf00889g12034, Peinf101Scf00889g12047, Peinf101Scf00889g13008, Peinf101Scf00889g18023, Peinf101Scf00889g19017, Peinf101Scf00889g19037, Peinf101Scf00889g21032, Peinf101Scf00889g22042, Peinf101Scf00889t08001, Peinf101Scf00890g03001,
Peinf101Scf00890g03009, Peinf101Scf00890g07010, Peinf101Scf00890g08003, Peinf101Scf00890g09019, Peinf101Scf00896g03004, Peinf101Scf00898g01016, Peinf101Scf00898g01018, Peinf101Scf00898g05017, Peinf101Scf00898g05033, Peinf101Scf00898g05035, Peinf101Scf00898g05037, Peinf101Scf00898g05046, Peinf101Scf00898g05048, Peinf101Scf00899g00016, Peinf101Scf00900g03013, Peinf101Scf00901g02003, Peinf101Scf00901g02009, Peinf101Scf00901g03005, Peinf101Scf00901g03014, Peinf101Scf00901g05005, Peinf101Scf00902g00019, Peinf101Scf00903g00001, Peinf101Scf00903g02012, Peinf101Scf00904g00015, Peinf101Scf00904g02021,
Peinf101Scf00904g02024, Peinf101Scf00904g02029, Peinf101Scf00904g02030, Peinf101Scf00905g00011, Peinf101Scf00905g02013, Peinf101Scf00906g00019, Peinf101Scf00906g04014, Peinf101Scf00906g09006, Peinf101Scf00906g10017, Peinf101Scf00906g10025, Peinf101Scf00909g00003, Peinf101Scf00909g01011, Peinf101Scf00909g04001, Peinf101Scf00909g05014, Peinf101Scf00909g08007, Peinf101Scf00909g16001, Peinf101Scf00909g17003, Peinf101Scf00911g00004, Peinf101Scf00911g05013, Peinf101Scf00911g06001, Peinf101Scf00914g00016, Peinf101Scf00914g01016, Peinf101Scf00914g03017, Peinf101Scf00914g05028, Peinf101Scf00914g05031,
Peinf101Scf00914g06022, Peinf101Scf00914g06025, Peinf101Scf00914g07002, Peinf101Scf00914g07042, Peinf101Scf00914g07050, Peinf101Scf00916g00002, Peinf101Scf00916g00017, Peinf101Scf00918g02003, Peinf101Scf00918g05003, Peinf101Scf00920g01007, Peinf101Scf00920g01020, Peinf101Scf00920g02005, Peinf101Scf00921g02005, Peinf101Scf00921g10010, Peinf101Scf00923g06028, Peinf101Scf00923g06029, Peinf101Scf00925g04005, Peinf101Scf00925g08015, Peinf101Scf00925g13011, Peinf101Scf00925g15019, Peinf101Scf00925g19016, Peinf101Scf00925g20018, Peinf101Scf00925g22001, Peinf101Scf00926g05010, Peinf101Scf00926g08003,
Peinf101Scf00926g08025, Peinf101Scf00927g00003, Peinf101Scf00927g00018, Peinf101Scf00928g00003, Peinf101Scf00928g02003, Peinf101Scf00928g02021, Peinf101Scf00928g03012, Peinf101Scf00928g03013, Peinf101Scf00928g04022, Peinf101Scf00928g06025, Peinf101Scf00928g06051, Peinf101Scf00928g08025, Peinf101Scf00928g09003, Peinf101Scf00928g09012, Peinf101Scf00928g10013, Peinf101Scf00928g10015, Peinf101Scf00928g13011, Peinf101Scf00928g13012, Peinf101Scf00928t06001, Peinf101Scf00928t06003, Peinf101Scf00930g00020, Peinf101Scf00930g00023, Peinf101Scf00930g02014, Peinf101Scf00930g05001, Peinf101Scf00930g09018,
Peinf101Scf00930g13009, Peinf101Scf00930g13010, Peinf101Scf00930g14007, Peinf101Scf00930g14015, Peinf101Scf00930g17010, Peinf101Scf00930g17014, Peinf101Scf00931g02012, Peinf101Scf00931g04006, Peinf101Scf00931g05034, Peinf101Scf00932g00011, Peinf101Scf00932g02021, Peinf101Scf00936g05006, Peinf101Scf00936g07010, Peinf101Scf00939g02015, Peinf101Scf00939g02018, Peinf101Scf00942g01006, Peinf101Scf00946g02008, Peinf101Scf00947g01007, Peinf101Scf00947g02007, Peinf101Scf00947g05005, Peinf101Scf00947g07009, Peinf101Scf00947g08016, Peinf101Scf00947g10004, Peinf101Scf00949g01005, Peinf101Scf00951g15014,
Peinf101Scf00951g19010, Peinf101Scf00952g00011, Peinf101Scf00953g00018, Peinf101Scf00955g01007, Peinf101Scf00955g01023, Peinf101Scf00957g01010, Peinf101Scf00957g02023, Peinf101Scf00957g02037, Peinf101Scf00957g02038, Peinf101Scf00959g00005, Peinf101Scf00959g02003, Peinf101Scf00959g02029, Peinf101Scf00959g04032, Peinf101Scf00959g07009, Peinf101Scf00959g08016, Peinf101Scf00959g10011, Peinf101Scf00959g11006, Peinf101Scf00959g12012, Peinf101Scf00960g03008, Peinf101Scf00960g06014, Peinf101Scf00961g00006, Peinf101Scf00961g01002, Peinf101Scf00961g02019, Peinf101Scf00961g03002, Peinf101Scf00961g03006,
Peinf101Scf00961g03019, Peinf101Scf00961g06020, Peinf101Scf00961g06025, Peinf101Scf00961g06030, Peinf101Scf00961g08042, Peinf101Scf00961g09006, Peinf101Scf00961g09026, Peinf101Scf00961g09034, Peinf101Scf00961g10016, Peinf101Scf00961g11013, Peinf101Scf00961g11016, Peinf101Scf00962g00017, Peinf101Scf00962g01006, Peinf101Scf00962g01024, Peinf101Scf00962g01026, Peinf101Scf00962g02021, Peinf101Scf00962g03004, Peinf101Scf00962g03025, Peinf101Scf00962g03028, Peinf101Scf00962g04038, Peinf101Scf00962g05016, Peinf101Scf00962g06019, Peinf101Scf00962g07044, Peinf101Scf00962g08025, Peinf101Scf00962g09020,
Peinf101Scf00962g10029, Peinf101Scf00962g10038, Peinf101Scf00962g10043, Peinf101Scf00962g11006, Peinf101Scf00962g11018, Peinf101Scf00962g12004, Peinf101Scf00962g13021, Peinf101Scf00962g13030, Peinf101Scf00962g14024, Peinf101Scf00962g14028, Peinf101Scf00962g15026, Peinf101Scf00962g16019, Peinf101Scf00962g16028, Peinf101Scf00962g18034, Peinf101Scf00962g19012, Peinf101Scf00962g19026, Peinf101Scf00962g20011, Peinf101Scf00962g23018, Peinf101Scf00962g23029, Peinf101Scf00962g23034, Peinf101Scf00962g24023, Peinf101Scf00962g24032, Peinf101Scf00962g24034, Peinf101Scf00962g25029, Peinf101Scf00962g25030,
Peinf101Scf00962t22001, Peinf101Scf00963g00011, Peinf101Scf00966g00008, Peinf101Scf00967g08014, Peinf101Scf00968g01017, Peinf101Scf00968g02006, Peinf101Scf00968g03016, Peinf101Scf00968g05013, Peinf101Scf00968g06012, Peinf101Scf00968g06019, Peinf101Scf00968g08027, Peinf101Scf00968g08028, Peinf101Scf00968g09033, Peinf101Scf00969g00014, Peinf101Scf00969g03015, Peinf101Scf00969g03024, Peinf101Scf00969g05020, Peinf101Scf00969g05023, Peinf101Scf00969g05027, Peinf101Scf00973g00001, Peinf101Scf00973g01014, Peinf101Scf00973g02031, Peinf101Scf00973g04010, Peinf101Scf00973g06015, Peinf101Scf00974g01012,
Peinf101Scf00974g02011, Peinf101Scf00974g02016, Peinf101Scf00974g05010, Peinf101Scf00974g05013, Peinf101Scf00974g05014, Peinf101Scf00974g08001, Peinf101Scf00974g11001, Peinf101Scf00974g14016, Peinf101Scf00974g16007, Peinf101Scf00974g19002, Peinf101Scf00974g20007, Peinf101Scf00974g26004, Peinf101Scf00975g04007, Peinf101Scf00976g07005, Peinf101Scf00977g00010, Peinf101Scf00978g02011, Peinf101Scf00978g04017, Peinf101Scf00978g04022, Peinf101Scf00979g02022, Peinf101Scf00980g00012, Peinf101Scf00981g00006, Peinf101Scf00981g01019, Peinf101Scf00982g00003, Peinf101Scf00982g00009, Peinf101Scf00982g00010,
Peinf101Scf00982g01004, Peinf101Scf00982g01010, Peinf101Scf00982g02008, Peinf101Scf00982g02009, Peinf101Scf00982g03029, Peinf101Scf00982g04003, Peinf101Scf00982g06022, Peinf101Scf00982g08031, Peinf101Scf00982g08033, Peinf101Scf00982g08038, Peinf101Scf00984g02001, Peinf101Scf00984g04018, Peinf101Scf00985g01003, Peinf101Scf00985g01007, Peinf101Scf00985g02002, Peinf101Scf00985g03012, Peinf101Scf00985g05002, Peinf101Scf00985g05010, Peinf101Scf00985g06015, Peinf101Scf00985g06019, Peinf101Scf00985g07003, Peinf101Scf00985g07004, Peinf101Scf00985g08002, Peinf101Scf00990g00012, Peinf101Scf00990g01012,
Peinf101Scf00990g01014, Peinf101Scf00990g02029, Peinf101Scf00992g01019, Peinf101Scf00992g02008, Peinf101Scf00992g03006, Peinf101Scf00992g04011, Peinf101Scf00992g04022, Peinf101Scf00992g04031, Peinf101Scf00992g04032, Peinf101Scf00992g04034, Peinf101Scf00992t00001, Peinf101Scf00994g01005, Peinf101Scf00994g03007, Peinf101Scf00994g05005, Peinf101Scf00994g05019, Peinf101Scf00994t05001, Peinf101Scf00995g12001, Peinf101Scf00997g00004, Peinf101Scf00997g07022, Peinf101Scf00997g07024, Peinf101Scf00997g10013, Peinf101Scf00998g01013, Peinf101Scf00999g01006, Peinf101Scf00999g01020, Peinf101Scf00999g01022,
Peinf101Scf00999g03004, Peinf101Scf00999g03037, Peinf101Scf00999g03048, Peinf101Scf01001g00003, Peinf101Scf01001g00010, Peinf101Scf01001g00037, Peinf101Scf01001g00038, Peinf101Scf01001g00040, Peinf101Scf01004g00006, Peinf101Scf01005g01017, Peinf101Scf01006g00015, Peinf101Scf01007g00006, Peinf101Scf01007g02016, Peinf101Scf01007g04013, Peinf101Scf01007g07008, Peinf101Scf01007g07013, Peinf101Scf01007g07016, Peinf101Scf01008g02002, Peinf101Scf01008g03006, Peinf101Scf01008g03024, Peinf101Scf01009g02016, Peinf101Scf01009g04002, Peinf101Scf01009g04004, Peinf101Scf01009g06011, Peinf101Scf01009t02001,
Peinf101Scf01010g01004, Peinf101Scf01013g00006, Peinf101Scf01015g00016, Peinf101Scf01016g01003, Peinf101Scf01016g01011, Peinf101Scf01016g03017, Peinf101Scf01016g04018, Peinf101Scf01016g05002, Peinf101Scf01016g08020, Peinf101Scf01018g01008, Peinf101Scf01018g03012, Peinf101Scf01020g01019, Peinf101Scf01020g02024, Peinf101Scf01020g02037, Peinf101Scf01021g02001, Peinf101Scf01021g08010, Peinf101Scf01021g09001, Peinf101Scf01022g02003, Peinf101Scf01026g03013, Peinf101Scf01026g07004, Peinf101Scf01026g08007, Peinf101Scf01026g12002, Peinf101Scf01026g12017, Peinf101Scf01027g00020, Peinf101Scf01030g03005,
Peinf101Scf01030g05019, Peinf101Scf01031g00005, Peinf101Scf01031g03003, Peinf101Scf01032g03029, Peinf101Scf01033g00010, Peinf101Scf01033g01017, Peinf101Scf01033g01018, Peinf101Scf01033g01019, Peinf101Scf01033g03012, Peinf101Scf01034g01017, Peinf101Scf01034g01024, Peinf101Scf01034g01026, Peinf101Scf01034g02005, Peinf101Scf01034g03013, Peinf101Scf01035g00027, Peinf101Scf01035g00028, Peinf101Scf01035g01031, Peinf101Scf01035g01034, Peinf101Scf01035g02026, Peinf101Scf01035g02037, Peinf101Scf01035g03022, Peinf101Scf01035g04001, Peinf101Scf01035g06056, Peinf101Scf01035g06068, Peinf101Scf01036g00013,
Peinf101Scf01036g01031, Peinf101Scf01037g04011, Peinf101Scf01038g00014, Peinf101Scf01040g00001, Peinf101Scf01043g01002, Peinf101Scf01043g06013, Peinf101Scf01043g06023, Peinf101Scf01043g06024, Peinf101Scf01044g00007, Peinf101Scf01044g02038, Peinf101Scf01044g02039, Peinf101Scf01044g02046, Peinf101Scf01044g03027, Peinf101Scf01044g03029, Peinf101Scf01044g03030, Peinf101Scf01044g04044, Peinf101Scf01044g04054, Peinf101Scf01044g04057, Peinf101Scf01044g05025, Peinf101Scf01044g05033, Peinf101Scf01044g06064, Peinf101Scf01044g06065, Peinf101Scf01046g00012, Peinf101Scf01046g15001, Peinf101Scf01046g15007,
Peinf101Scf01047g00007, Peinf101Scf01047g02017, Peinf101Scf01047g02018, Peinf101Scf01047g02019, Peinf101Scf01047t08001, Peinf101Scf01048g01010, Peinf101Scf01048g02004, Peinf101Scf01050g02006, Peinf101Scf01050g03013, Peinf101Scf01050g04008, Peinf101Scf01050g07010, Peinf101Scf01050g09005, Peinf101Scf01055g00007, Peinf101Scf01055g02003, Peinf101Scf01055g04001, Peinf101Scf01057g02002, Peinf101Scf01057g02011, Peinf101Scf01057g03030, Peinf101Scf01057g03035, Peinf101Scf01057g04001, Peinf101Scf01057g06027, Peinf101Scf01059g00004, Peinf101Scf01061g02003, Peinf101Scf01061g04001, Peinf101Scf01061g04010,
Peinf101Scf01061g10013, Peinf101Scf01063g02003, Peinf101Scf01063g05008, Peinf101Scf01063g05019, Peinf101Scf01063g07017, Peinf101Scf01063g08004, Peinf101Scf01063g08006, Peinf101Scf01063g09010, Peinf101Scf01063g12014, Peinf101Scf01063g13014, Peinf101Scf01063g13018, Peinf101Scf01063g14031, Peinf101Scf01063g14032, Peinf101Scf01064g01014, Peinf101Scf01064g01018, Peinf101Scf01064g01019, Peinf101Scf01065g01051, Peinf101Scf01065g01059, Peinf101Scf01065g01060, Peinf101Scf01068g00002, Peinf101Scf01068g01017, Peinf101Scf01068g01018, Peinf101Scf01069g00025, Peinf101Scf01070g00012, Peinf101Scf01073g00012,
Peinf101Scf01074g00036, Peinf101Scf01074g00040, Peinf101Scf01074g00049, Peinf101Scf01075g04003, Peinf101Scf01077g02016, Peinf101Scf01077g03012, Peinf101Scf01077g04025, Peinf101Scf01077g04026, Peinf101Scf01077g05004, Peinf101Scf01077g05023, Peinf101Scf01077g08006, Peinf101Scf01077g13018, Peinf101Scf01077g13023, Peinf101Scf01077g13025, Peinf101Scf01077g14002, Peinf101Scf01077g15011, Peinf101Scf01077g15027, Peinf101Scf01077g15028, Peinf101Scf01077g16017, Peinf101Scf01077g16018, Peinf101Scf01077g20031, Peinf101Scf01078g02014, Peinf101Scf01078g02015, Peinf101Scf01078g03006, Peinf101Scf01079g01012,
Peinf101Scf01080g00013, Peinf101Scf01080g00021, Peinf101Scf01082g00020, Peinf101Scf01082g02008, Peinf101Scf01084g00009, Peinf101Scf01084g00010, Peinf101Scf01093g02005, Peinf101Scf01093g03002, Peinf101Scf01093g06017, Peinf101Scf01093g11002, Peinf101Scf01093g14017, Peinf101Scf01097g02015, Peinf101Scf01097g06002, Peinf101Scf01097g07008, Peinf101Scf01097g08017, Peinf101Scf01097g08023, Peinf101Scf01097g09021, Peinf101Scf01099g01020, Peinf101Scf01099g01021, Peinf101Scf01099g02019, Peinf101Scf01099g02020, Peinf101Scf01099g03019, Peinf101Scf01099g04002, Peinf101Scf01099g06017, Peinf101Scf01099t03001,
Peinf101Scf01102g00004, Peinf101Scf01103g01008, Peinf101Scf01105g01005, Peinf101Scf01105g05003, Peinf101Scf01106g00015, Peinf101Scf01109g02012, Peinf101Scf01109g03001, Peinf101Scf01109g03012, Peinf101Scf01109g03013, Peinf101Scf01109g04006, Peinf101Scf01109g07012, Peinf101Scf01109g07019, Peinf101Scf01110g00010, Peinf101Scf01110g01015, Peinf101Scf01110g02010, Peinf101Scf01110g04004, Peinf101Scf01110g04015, Peinf101Scf01117g04006, Peinf101Scf01117g04020, Peinf101Scf01117g10019, Peinf101Scf01117g10020, Peinf101Scf01117g11013, Peinf101Scf01118g02002, Peinf101Scf01118g03002, Peinf101Scf01118g04012,
Peinf101Scf01118g07003, Peinf101Scf01118g09010, Peinf101Scf01118g13015, Peinf101Scf01118g13018, Peinf101Scf01119g00016, Peinf101Scf01119g06011, Peinf101Scf01119g09009, Peinf101Scf01120g01012, Peinf101Scf01120g02006, Peinf101Scf01120g03022, Peinf101Scf01123g00002, Peinf101Scf01123g02010, Peinf101Scf01123g04006, Peinf101Scf01123g10008, Peinf101Scf01123g13007, Peinf101Scf01123g14008, Peinf101Scf01123t14001, Peinf101Scf01129g01007, Peinf101Scf01129g02006, Peinf101Scf01130g00034, Peinf101Scf01130g00040, Peinf101Scf01134g02010, Peinf101Scf01134g05002, Peinf101Scf01136g00001, Peinf101Scf01136g02009,
Peinf101Scf01136g04013, Peinf101Scf01139g00007, Peinf101Scf01139g04016, Peinf101Scf01142g00011, Peinf101Scf01142g01006, Peinf101Scf01142g01034, Peinf101Scf01142g01041, Peinf101Scf01142g03025, Peinf101Scf01142g04028, Peinf101Scf01142g05060, Peinf101Scf01142g05062, Peinf101Scf01142g06027, Peinf101Scf01142g06032, Peinf101Scf01142g07032, Peinf101Scf01142g07042, Peinf101Scf01142g08003, Peinf101Scf01142g08049, Peinf101Scf01142g08057, Peinf101Scf01142g09033, Peinf101Scf01142g09035, Peinf101Scf01142g09036, Peinf101Scf01142g09039, Peinf101Scf01142g09040, Peinf101Scf01142g09042, Peinf101Scf01142g10018
